N-acetylmuramate degradation in Flavobacterium xinjiangense

Class: Amino-sugar metabolism. Proteins placed by automatic annotation (unreviewed entries).

Member: N-acetylmuramic acid 6-phosphate etherase (EC 4.2.1.126). Genes: murQ (SAMN05216269_10570, A0A1M7JSL3)
  N-acetyl-D-muramate 6-phosphate + H2O = N-acetyl-D-glucosamine 6-phosphate + (R)-lactate [RHEA:26410]
